Roseitalea-porphyridii (paromita98/RECONSTRUCTION-OF-GENOME-SCALE-METABOLIC-MODEL): ascorbate glutathione cycle
Organism: Roseitalea porphyridii
3 reactions and 1 gene.

- 2 H+ + 2 Ascorbate radical -> L-Ascorbate + Dehydroascorbate in the cytosol. rxn02280 (EC 1.11.1.11), no gene assigned.
- H2O2 + L-Ascorbate -> 2 H2O + Dehydroascorbate in the cytosol. L-Ascorbate:hydrogen-peroxide oxidoreductase (EC 1.11.1.11), no gene assigned.
- Oxidized glutathione + L-Ascorbate -> 2 GSH + Dehydroascorbate in the cytosol. Glutathione:dehydroascorbate oxidoreductase (EC 1.8.5.1), encoded by NZ_CP036532_1_2854505_2855479.